Organism: Planktothrix tepida PCC 9214. Proteins placed by automatic annotation (unreviewed entries).

Sub-pathway: formate from pyruvate
Step 1 of 1: formate C-acetyltransferase (EC 2.3.1.54). Genes: pflB (PL9214640465, A0A1J1LR10)
  formate + acetyl-CoA = pyruvate + CoA [RHEA:11844]

Pathway: pyruvate fermentation (fermentation) in Planktothrix tepida PCC 9214.
